Organism: Aliiroseovarius crassostreae. Proteins placed by automatic annotation (unreviewed entries).

Sub-pathway: phosphatidylethanolamine from CDP-diacylglycerol
Step 2 of 2: phosphatidylserine decarboxylase (EC 4.1.1.65). Genes: psd (AKJ29_00365, A0A0P7I1D4)
  a 1,2-diacyl-sn-glycero-3-phospho-L-serine + H(+) = a 1,2-diacyl-sn-glycero-3-phosphoethanolamine + CO2 [RHEA:20828]

Pathway: phosphatidylethanolamine biosynthesis (phospholipid metabolism) in Aliiroseovarius crassostreae.
